A KEGG organism pathway
Organism: Halobaculum sp. CBA1158 (Prokaryotes > Archaea > Methanobacteriota > Halobaculum)
Projected from a reference pathway through KEGG orthologs, so not all of it need apply to this organism.

[Genes]
- Hbl1158_01275: 5-formyltetrahydrofolate cyclo-ligase [K01934; EC 6.3.3.2]
- Hbl1158_09585: dihydrofolate reductase [K00287; EC 1.5.1.3]
- Hbl1158_11530: dihydrofolate reductase [K00287; EC 1.5.1.3]
- Hbl1158_08690: serine hydroxymethyltransferase [K00600; EC 2.1.2.1]
- thyA (Hbl1158_09580): thymidylate synthase [K00560; EC 2.1.1.45]

Name of this pathway: Folate transport and metabolism - Halobaculum sp. CBA1158
KEGG pathway hacb04981
Class: Organismal Systems > Digestive system
